Organism: Utricularia gibba
Source: MapMan bin assignment (PLAZA 5.0)

Base-exchange pathway (1):
unitig_746.g26864

MapMan bin: Lipid metabolism > glycerolipid biosynthesis > phosphatidylserine
Identifier: 5.2.6
Parent bin: Lipid metabolism > glycerolipid biosynthesis
Child terms with annotated genes: Lipid metabolism > glycerolipid biosynthesis > phosphatidylserine > base-exchange pathway (1)
